Organism: Vaccinium macrocarpon
Source: MapMan bin assignment (PLAZA 5.0)

Genes assigned to this bin (1):
- vmacro18853

MapMan bin: RNA biosynthesis > RNA polymerase II-dependent transcription > transcription elongation > PAF1C transcription initiation and elongation complex > component ELF7/PAF1
Identifier: 15.3.5.1.1
Parent bin: RNA biosynthesis > RNA polymerase II-dependent transcription > transcription elongation > PAF1C transcription initiation and elongation complex
